Organism: Ananas comosus
Source: MapMan bin assignment (PLAZA 5.0)

Genes assigned to this bin (1):
- Aco008530

MapMan bin: Cell cycle organisation > germline development > male germ cell division > regulatory factor (DUO3)
Identifier: 13.7.1.3
Parent bin: Cell cycle organisation > germline development > male germ cell division
